One subsystem of EMBL GEMs Deinococcus puniceus DY1, a genome-scale metabolic model of Deinococcus puniceus DY1: 8 reactions and 9 genes.
The model file names no subsystems; reactions are grouped by the subsystem or pathway that their identifiers have in BiGG, VMH, KEGG or MetaCyc, so a group may be only a fragment of its pathway.

- CoA + H2O -> 2 H+ + Pantetheine 4'-phosphate + Adenosine 3',5'-bisphosphate in the cytosol. Acyl Carrier Protein Synthase (EC 3.6.1.-), encoded by WP_064014931.1.
- Chorismate + H+ + IMP + Phosphoenolpyruvate -> CO2 + 2 Phosphate + Pyruvate + Futalosine in the cytosol. Futalosine synthase, encoded by WP_064016070.1.
- H2O + Futalosine -> Hypoxanthine + De-hypoxanthine futalosine in the cytosol. Futalosine hydrolase (EC 3.2.2.26), encoded by WP_064014146.1.
- 2 S-Adenosyl-L-methionine + 2 Flavodoxin reduced + De-hypoxanthine futalosine -> 2 5'-Deoxyadenosine + 2 Flavodoxin semi oxidized + 2 L-Methionine + Cyclic de-hypoxanthine futalosine in the cytosol. Dehypoxanthinylfutalosine cyclase, encoded by WP_064015259.1 or WP_064015716.1.
- Cyclic de-hypoxanthine futalosine -> 1,4-Dihydroxy-2-naphthoate + D-Glyceraldehyde in the cytosol. 1,4-dihydroxy-6-naphthoate synthase, encoded by WP_064014155.1.
- D-4'-Phosphopantothenate + CTP + L-Cysteine -> N-((R)-4-Phosphopantothenoyl)-L-cysteine + CDP + H+ + Phosphate in the cytosol. Phosphopantothenate-cysteine ligase (EC 6.3.2.5), encoded by WP_082869588.1.
- 2 S-Adenosyl-L-methionine + Coproporphyrinogen III + 2 NADPH + 2 Ferredoxin (oxidized form 4:2) -> 2 CO2 + 2 5'-Deoxyadenosine + 2 H+ + 2 L-Methionine + 2 NADP+ + Protoporphyrinogen IX + 2 Ferredoxin (reduced form 4:2) in the cytosol. Oxygen Independent coproporphyrinogen-III oxidase, encoded by WP_064013583.1.
- 2-C-methyl-D-erythritol 2,4-cyclodiphosphate + H+ + Ferredoxin (reduced form 4:2) -> 1-hydroxy-2-methyl-2-(E)-butenyl 4-diphosphate + H2O + Ferredoxin (oxidized form 4:2) in the cytosol. 2C-methyl-D-erythritol 2,4 cyclodiphosphate dehydratase, encoded by WP_064014235.1.

Genes: WP_064014931.1, WP_064013583.1, WP_064014155.1, WP_064015259.1, WP_064015716.1, WP_064014146.1, WP_064016070.1, WP_064014235.1, WP_082869588.1

Subsystem: Vitamins and Cofactor Biosynthesis